A KEGG organism pathway
Organism: Kaistella carnis (Prokaryotes > Bacteria > Bacteroidota > Kaistella)
The steps and any description are KEGG's general ones. This genome's genes are matched to them by orthology.

Reactions
* 3-Oxoacyl-CoA <=> (3S)-3-Hydroxyacyl-CoA. (3S)-3-Hydroxyacyl-CoA + NAD+ <=> 3-Oxoacyl-CoA + NADH + H+ (R01778, EC 1.1.1.35). Catalysed by 3-hydroxyacyl-CoA dehydrogenase: EIB73_05985.
* 3-Oxohexanoyl-CoA <=> (S)-Hydroxyhexanoyl-CoA. (S)-Hydroxyhexanoyl-CoA + NAD+ <=> 3-Oxohexanoyl-CoA + NADH + H+ (R04748, EC 1.1.1.35). Catalysed by 3-hydroxyacyl-CoA dehydrogenase: EIB73_05985.
* 3-Oxooctanoyl-CoA <=> (S)-3-Hydroxyoctanoyl-CoA. (S)-3-Hydroxyoctanoyl-CoA + NAD+ <=> 3-Oxooctanoyl-CoA + NADH + H+ (R04745, EC 1.1.1.35). Catalysed by 3-hydroxyacyl-CoA dehydrogenase: EIB73_05985.
* 3-Oxodecanoyl-CoA <=> (S)-Hydroxydecanoyl-CoA. (S)-Hydroxydecanoyl-CoA + NAD+ <=> 3-Oxodecanoyl-CoA + NADH + H+ (R04743, EC 1.1.1.35). Catalysed by 3-hydroxyacyl-CoA dehydrogenase: EIB73_05985.
* 3-Oxododecanoyl-CoA <=> (S)-3-Hydroxydodecanoyl-CoA. (S)-3-Hydroxydodecanoyl-CoA + NAD+ <=> 3-Oxododecanoyl-CoA + NADH + H+ (R04741, EC 1.1.1.35). Catalysed by 3-hydroxyacyl-CoA dehydrogenase: EIB73_05985.
* 3-Oxotetradecanoyl-CoA <=> (S)-3-Hydroxytetradecanoyl-CoA. (S)-3-Hydroxytetradecanoyl-CoA + NAD+ <=> 3-Oxotetradecanoyl-CoA + NADH (R04739, EC 1.1.1.35). Catalysed by 3-hydroxyacyl-CoA dehydrogenase: EIB73_05985.
* 3-Oxopalmitoyl-CoA <=> (S)-3-Hydroxyhexadecanoyl-CoA. (S)-3-Hydroxyhexadecanoyl-CoA + NAD+ <=> 3-Oxopalmitoyl-CoA + NADH + H+ (R04737, EC 1.1.1.35). Catalysed by 3-hydroxyacyl-CoA dehydrogenase: EIB73_05985.

The pathway described above: Fatty acid elongation - Kaistella carnis
KEGG pathway ccas00062
Class: Metabolism > Lipid metabolism
